Organism: Carpinus fangiana
Source: MapMan bin assignment (PLAZA 5.0)

Genes assigned to this bin (1):
- Cfa018182

MapMan bin: Protein homeostasis > ubiquitin-proteasome system > 26S proteasome > 20S core particle > alpha-type components > component alpha type-6
Identifier: 19.2.5.1.1.6
Parent bin: Protein homeostasis > ubiquitin-proteasome system > 26S proteasome > 20S core particle > alpha-type components
